Organism: Pseudoalteromonas tunicata D2. Proteins placed by automatic annotation (unreviewed entries).

Sub-pathway: L-threonine from L-aspartate
Step 1 of 5: aspartate kinase (EC 2.7.2.4). Genes: PTD2_14472 (A4CCF9), PTD2_22527 (A4CFG7)
  L-aspartate + ATP = 4-phospho-L-aspartate + ADP [RHEA:23776]
Step 1 of 5: aspartate kinase (EC 2.7.2.4); homoserine dehydrogenase (EC 1.1.1.3). Genes: thrA (PTD2_12584, A4C6Q1), metL (PTD2_16506, A4CEN5)
  L-aspartate + ATP = 4-phospho-L-aspartate + ADP [RHEA:23776]
  L-homoserine + NAD(+) = L-aspartate 4-semialdehyde + NADH + H(+) [RHEA:15757]
  L-homoserine + NADP(+) = L-aspartate 4-semialdehyde + NADPH + H(+) [RHEA:15761]
Step 2 of 5: aspartate-semialdehyde dehydrogenase (EC 1.2.1.11). Genes: asd (PTD2_01816, A4C3Y4), asd (PTD2_15432, A4CD01)
  L-aspartate 4-semialdehyde + phosphate + NADP(+) = 4-phospho-L-aspartate + NADPH + H(+) [RHEA:24284]
Step 4 of 5: homoserine kinase (EC 2.7.1.39). Genes: thrB (PTD2_12579, A4C6Q0)
  L-homoserine + ATP = O-phospho-L-homoserine + ADP + H(+) [RHEA:13985]
Step 5 of 5: threonine synthase (EC 4.2.3.1). Genes: PTD2_12574 (A4C6P9)
  O-phospho-L-homoserine + H2O = L-threonine + phosphate [RHEA:10840]

Pathway: L-threonine biosynthesis (amino-acid biosynthesis) in Pseudoalteromonas tunicata D2.
